# Starch and sucrose metabolism - Rhizorhabdus wittichii RW1
KEGG pathway swi00500
Organism: Rhizorhabdus wittichii RW1 (Prokaryotes > Bacteria > Alphaproteobacteria > Rhizorhabdus)
Genes are placed on KEGG's reference pathway by orthology. The organism may not use every step.
Class: Metabolism > Carbohydrate metabolism

## Reactions
D-Glucose 1-phosphate => UDP-glucose. UTP + D-Glucose 1-phosphate <=> Diphosphate + UDP-glucose (R00289, EC 2.7.7.9). Catalysed by UTP--glucose-1-phosphate uridylyltransferase: Swit_2861.
D-Glucose 1-phosphate <=> D-Glucose 6-phosphate (R08639, EC 5.4.2.2). Catalysed by phosphoglucomutase: Swit_0539.
D-Glucose 1-phosphate => CDP-glucose. CTP + D-Glucose 1-phosphate <=> Diphosphate + CDP-glucose (R00956, EC 2.7.7.33). Catalysed by glucose-1-phosphate cytidylyltransferase: Swit_4540.
D-Glucose => D-Glucose 6-phosphate. ATP + D-Glucose <=> ADP + D-Glucose 6-phosphate (R00299, EC 2.7.1.2). Catalysed by glucokinase: Swit_1625.
D-Glucose 6-phosphate <=> D-Fructose 6-phosphate (R00771, EC 5.3.1.9). Catalysed by glucose-6-phosphate isomerase: Swit_2723.
UDP-glucose + D-Glucose 6-phosphate => alpha,alpha'-Trehalose 6-phosphate. UDP-glucose + alpha-D-Glucose 6-phosphate <=> UDP + alpha,alpha'-Trehalose 6-phosphate (R02737, EC 2.4.1.15). Catalysed by trehalose 6-phosphate synthase: Swit_3610.
alpha,alpha'-Trehalose 6-phosphate => alpha,alpha-Trehalose. alpha,alpha'-Trehalose 6-phosphate + H2O <=> alpha,alpha-Trehalose + Orthophosphate (R02778, EC 3.1.3.12). Catalysed by trehalose 6-phosphate phosphatase: Swit_3608.
D-Fructose => D-Fructose 6-phosphate. ATP + D-Fructose <=> ADP + D-Fructose 6-phosphate (R00760, EC 2.7.1.4). Catalysed by fructokinase: Swit_1151.
